Myo-inositol biosynthesis in Chaetura pelagica

Class: Polyol metabolism. Proteins placed by automatic annotation (unreviewed entries).

Sub-pathway: myo-inositol from D-glucose 6-phosphate
Step 1 of 2: inositol-3-phosphate synthase (EC 5.5.1.4). Genes: M959_10465 (A0A093DH87)
  D-glucose 6-phosphate = 1D-myo-inositol 3-phosphate [RHEA:10716]
